Nitrogen metabolism in Fonsecaea erecta

Class: Energy metabolism. Proteins placed by automatic annotation (unreviewed entries).

Member: glutamate synthase (NADH) (EC 1.4.1.14). Genes: AYL99_03722 (A0A178ZNY5)
  2 L-glutamate + NAD(+) = L-glutamine + 2-oxoglutarate + NADH + H(+) [RHEA:13753]
